Lipoprotein biosynthesis (signal peptide cleavage) in Sediminicola luteus

Class: Protein modification. Proteins placed by automatic annotation (unreviewed entries).

Other members. Genes: lspA (B7P33_16335, A0A2A4G2E0)
